IMP biosynthesis via salvage pathway in Thermodesulfobacterium geofontis OPF15

Class: Purine metabolism. Proteins placed by automatic annotation (unreviewed entries).

Sub-pathway: IMP from hypoxanthine
Step 1 of 1: hypoxanthine phosphoribosyltransferase (EC 2.4.2.8). Genes: TOPB45_1487 (F8C3D8)
  GMP + diphosphate = guanine + 5-phospho-alpha-D-ribose 1-diphosphate [RHEA:25424]
  IMP + diphosphate = hypoxanthine + 5-phospho-alpha-D-ribose 1-diphosphate [RHEA:17973]
